Phosphatidylethanolamine biosynthesis in endosymbiont of Tevnia jerichonana (vent Tica)

Class: Phospholipid metabolism. Proteins placed by automatic annotation (unreviewed entries).

Sub-pathway: phosphatidylethanolamine from CDP-diacylglycerol
Step 2 of 2: phosphatidylserine decarboxylase (EC 4.1.1.65). Genes: psd (TevJSym_an00220, G2FFR3)
  a 1,2-diacyl-sn-glycero-3-phospho-L-serine + H(+) = a 1,2-diacyl-sn-glycero-3-phosphoethanolamine + CO2 [RHEA:20828]
